Organism: Cicer arietinum ICC4958
Source: Carietinum_icc4958Cyc enzyme list, placed on PMN pathways by enzyme name (computationally predicted pathway/genome database)

Reactions in order:
1. 3-(4-hydroxyphenyl)pyruvate + dioxygen => CO2 + homogentisate (EC 1.13.11.27)
   enzyme: 4-hydroxyphenylpyruvate dioxygenase, encoded by Ca_03042, Ca_03086
2. H+ + homogentisate + phytyl diphosphate => 2-methyl-6-phytyl-1,4-benzoquinol + CO2 + diphosphate (EC 2.5.1.115)
   enzyme: homogentisate phytyltransferase, encoded by Ca_19703, Ca_21526
3. S-adenosyl-L-methionine + 2-methyl-6-phytyl-1,4-benzoquinol => H+ + 2,3-dimethyl-6-phytyl-1,4-benzoquinol + S-adenosyl-L-homocysteine (EC 2.1.1.295)
   enzyme: 2-methyl-6-phytyl-1,4-benzoquinone methyltransferase, encoded by Ca_09025, Ca_09136
4. 2,3-dimethyl-6-phytyl-1,4-benzoquinol => γ-tocopherol (EC 5.5.1.24)
   enzyme: gamma-tocopherol cyclase, encoded by Ca_14625
5. S-adenosyl-L-methionine + γ-tocopherol => H+ + S-adenosyl-L-homocysteine + α-tocopherol (EC 2.1.1.95)
   enzyme: gamma-tocopherol methyltransferase, encoded by Ca_13952, Ca_09610, Ca_05182, Ca_12122
6. 2-methyl-6-phytyl-1,4-benzoquinol => δ-tocopherol (EC 5.5.1.24)
   enzyme: delta-tocopherol cyclase, encoded by Ca_14625
   follows step 2
7. S-adenosyl-L-methionine + δ-tocopherol => H+ + β-tocopherol + S-adenosyl-L-homocysteine (EC 2.1.1.95)
   enzyme: delta-tocopherol methyltransferase, encoded by Ca_13952, Ca_09610, Ca_05182, Ca_12122

Genes (11): Ca_03042, Ca_03086, Ca_19703, Ca_21526, Ca_09025, Ca_09136, Ca_14625, Ca_13952, Ca_09610, Ca_05182, Ca_12122

This is the pathway vitamin E biosynthesis (tocopherols)

Identifier: PWY-1422
Synonyms: tocopherol biosynthesis
Pathway class: Vitamin Biosynthesis; Quinol and Quinone Biosynthesis
Evidence in the reference record: computational

Summary (from the reference record of this pathway):
Vitamin E refers to a collection of tocopherols including alpha-, beta-, gamma-, and delta-tocopherols which differ only in the number and position of methyl groups on the chromanol ring. Tocopherols are essential dietary components for humans and animals and act primarily as antioxidants. As for plants, they are proposed to be involved in the protection of chloroplast lipids and chlorophylls against oxidative damages. Alpha-tocopherol has been shown with the highest vitamin E activity. Tocopherols are synthesized only by photosynthetic organisms. Genes of all the pathway enzymes have been cloned from Arabidopsis.
